MapMan bin: Photosynthesis > photorespiration > glycerate:glycolate transporter
Species: Dioscorea dumetorum
Database: MapMan bin assignment (PLAZA 5.0)
Identifier: 1.3.8
Parent bin: Photosynthesis > photorespiration

Genes assigned to this bin (1):
- DDU612G0070
